A KEGG organism pathway
Organism: Luidia clathrata (European starfish) (Eukaryotes > Animals > other Deuterostomes > Echinoderms)
Derived from the reference map by orthology, which does not show that the pathway is active here.

Reaction sequence 1
1. [Protein]-L-serine => (Xyl)1 (Ser)1. UDP-D-xylose + [Protein]-L-serine <=> UDP + G00154 (R05925, EC 2.4.2.26). Catalysed by protein xylosyltransferase: 117292283.
2. (Xyl)1 (Ser)1 => (Gal)1 (Xyl)1 (Ser)1. UDP-D-galactose + G00154 <=> UDP + G00155 (R05926, EC 2.4.1.133). Catalysed by xylosylprotein 4-beta-galactosyltransferase: 117295030.
3. (Gal)1 (Xyl)1 (Ser)1 => (Gal)2 (Xyl)1 (Ser)1. UDP-D-galactose + G00155 <=> UDP + G00156 (R05927, EC 2.4.1.134). Catalysed by galactosylxylosylprotein 3-beta-galactosyltransferase: 117302355, 117302507.
4. (Gal)2 (Xyl)1 (Ser)1 => (Gal)2 (GlcA)1 (Xyl)1 (Ser)1. UDP-D-glucuronate + G00156 <=> UDP + G00157 (R05928, EC 2.4.1.135). Catalysed by galactosylgalactosylxylosylprotein 3-beta-glucuronosyltransferase 3: 117288538.

Reaction sequence 2 (genes listed for only part of it)
1. (Gal)2 (GlcA)1 (Xyl)1 (Ser)1 => (Gal)2 (GalNAc)1 (GlcA)1 (Xyl)1 (Ser)1. Reaction R05929. No gene is listed for this step.
2. (Gal)2 (GalNAc)1 (GlcA)1 (Xyl)1 (Ser)1 => (Gal)2 (GalNAc)1 (GlcA)2 (Xyl)1 (Ser)1. UDP-D-glucuronate + G00158 <=> UDP + G00159 (R05931, EC 2.4.1.226). Catalysed by chondroitin polymerizing factor: 117299943; chondroitin sulfate synthase: 117295256.
3. (Gal)2 (GalNAc)1 (GlcA)2 (Xyl)1 (Ser)1 => (Gal)2 (GalNAc)2 (GlcA)2 (Xyl)1 (Ser)1. UDP-N-acetyl-D-galactosamine + G00159 <=> UDP + G00160 (R05932, EC 2.4.1.175). Catalysed by chondroitin polymerizing factor: 117299943; chondroitin sulfate synthase: 117295256.

Further reactions
- Chondroitin <=> Dermatan (R04104, EC 5.1.3.19). Catalysed by chondroitin-glucuronate 5-epimerase: 117289232.

Other genes on the map
- 117291510: carbohydrate sulfotransferase 10-like [K01017; EC 2.8.2.5]
- 117293759: carbohydrate sulfotransferase 11-like [K01017; EC 2.8.2.5]
- 117295614: uncharacterized protein LOC117295614 [K01017; EC 2.8.2.5]
- 117299690: carbohydrate sulfotransferase 11-like [K01017; EC 2.8.2.5]
- 117300583: carbohydrate sulfotransferase 11-like [K01017; EC 2.8.2.5]
- 117300901: carbohydrate sulfotransferase 11-like [K01017; EC 2.8.2.5]
- 117301130: carbohydrate sulfotransferase 11-like [K01017; EC 2.8.2.5]
- 117303812: carbohydrate sulfotransferase 11-like [K01017; EC 2.8.2.5]
- 117303975: carbohydrate sulfotransferase 11-like [K01017; EC 2.8.2.5]
- 117303978: carbohydrate sulfotransferase 14-like [K01017; EC 2.8.2.5]
- 117304317: carbohydrate sulfotransferase 11-like [K01017; EC 2.8.2.5]
- 117305259: carbohydrate sulfotransferase 11-like [K01017; EC 2.8.2.5]
- 117305880: carbohydrate sulfotransferase 11-like [K01017; EC 2.8.2.5]
- 117287887: carbohydrate sulfotransferase 13-like isoform X1 [K07779; EC 2.8.2.5]
- 117291508: carbohydrate sulfotransferase 11-like [K07779; EC 2.8.2.5]
- 117288782: carbohydrate sulfotransferase 1-like [K01020; EC 2.8.2.17]
- 117290044: carbohydrate sulfotransferase 3-like [K01020; EC 2.8.2.17]
- 117299818: carbohydrate sulfotransferase 3-like [K01020; EC 2.8.2.17]
- 117299823: carbohydrate sulfotransferase 3-like [K01020; EC 2.8.2.17]
- 117288371: carbohydrate sulfotransferase 15-like [K08106; EC 2.8.2.33]
- 117289010: carbohydrate sulfotransferase 15-like isoform X1 [K08106; EC 2.8.2.33]
- 117299494: carbohydrate sulfotransferase 15-like [K08106; EC 2.8.2.33]
- 117292699: uronyl 2-sulfotransferase-like isoform X1 [K03193; EC 2.8.2.-]
- 117296519: uronyl 2-sulfotransferase-like [K03193; EC 2.8.2.-]
- 117288145: carbohydrate sulfotransferase 11-like isoform X1 [K08105; EC 2.8.2.35]
- 117288886: carbohydrate sulfotransferase 14-like [K08105; EC 2.8.2.35]
- 117293785: carbohydrate sulfotransferase 14-like isoform X1 [K08105; EC 2.8.2.35]
- 117300288: carbohydrate sulfotransferase 14-like [K08105; EC 2.8.2.35]
- 117304967: carbohydrate sulfotransferase 14-like [K08105; EC 2.8.2.35]

Name of this pathway: Glycosaminoglycan biosynthesis - chondroitin sulfate / dermatan sulfate - Luidia clathrata (European starfish)
KEGG pathway arun00532
Class: Metabolism > Glycan biosynthesis and metabolism

Glycosaminoglycans (GAGs) are linear polysaccharide chains consisting of repeating disaccharide units and form proteglycans by covalently attaching to their core proteins. Chondroitin sulfate (CS) is a glycosaminoglycan with the disaccharide unit of beta-D-galactosamine (GalNAc) and beta-D-glucuronic acid (GlcA), and often modified with ester-linked sulfate at certain positions. Dermatan sulfate (DS) is a modified form of CS, in which a portion of D-glucuronate residues is epimerized to L-iduronates (IdoA). CS and DS are linked to serine residues in core proteins via a linkage tetrasaccharide formed by the transfer of xylose and three more residues. The assembly process of CS is initiated by transferring GalNAc residue to the linkage tetrasaccharide. The polymerization is catalyzed by bifunctional enzymes (chondroitin synthases) possessing both beta 1,3 glucuronosyltransferase and beta 1,4 N-acetylgalactosaminyltransferase activities. Chondroitin polymerization also requires the action of the chondroitin polymerizing factor. There are various O-sulfation patterns in CS and DS, where 4-O sulfation and 6-O sulfation of GalNAc and 2-O-sulfation of the uronic acids (GlcA / IdoA) are mainly found.

Modules complete in this genome
- Glycosaminoglycan biosynthesis, linkage tetrasaccharide (M00057)
